# Photosynthesis > photophosphorylation > linear electron flow > ferredoxin-NADP reductase (FNR) activity > ferredoxin-NADP oxidoreductase

Organism: Marchantia polymorpha
Source: MapMan bin assignment (MapMan store resource 538)

Genes assigned to this bin (1):
- mapoly0062s0041

Identifier: 1.1.5.2.1
Parent bin: Photosynthesis > photophosphorylation > linear electron flow > ferredoxin-NADP reductase (FNR) activity
